A KEGG organism pathway
Organism: Pseudomonas oryzihabitans PRS08-11306 (Prokaryotes > Bacteria > other Gammaproteobacteria > Pseudomonas)
Genes are placed on KEGG's reference pathway by orthology. The organism may not use every step.

Genes
BJP27_17580: RNA pyrophosphohydrolase [K08311; EC 3.6.1.-]
BJP27_07535: ribonuclease E [K08300; EC 3.1.26.12]
BJP27_18315: ATP-dependent RNA helicase RhlB [K03732; EC 5.6.2.7]
BJP27_20965: phosphopyruvate hydratase [K01689; EC 4.2.1.11]
BJP27_16630: polyribonucleotide nucleotidyltransferase [K00962; EC 2.7.7.8]
BJP27_04975: DEAD/DEAH box helicase [K11927; EC 5.6.2.7]
BJP27_11470: ribonuclease R [K12573; EC 3.1.13.1]
BJP27_02960: ATP-dependent RNA helicase [K05592; EC 5.6.2.7]
BJP27_00800: ATP-dependent DNA helicase RecQ [K03654; EC 5.6.2.4]
BJP27_15835: transcription termination factor Rho [K03628]
BJP27_16520: molecular chaperone DnaK [K04043]
BJP27_18835: chaperonin GroL [K04077; EC 5.6.1.7]
BJP27_11515: RNA chaperone Hfq [K03666]
BJP27_15795: polyphosphate kinase 1 [K00937; EC 2.7.4.1]
BJP27_16325: poly(A) polymerase [K00970; EC 2.7.7.19]

The pathway described above: RNA degradation - Pseudomonas oryzihabitans PRS08-11306
KEGG pathway ppsl03018
Class: Genetic Information Processing > Folding, sorting and degradation

The correct processing, quality control and turnover of cellular RNA molecules are critical to many aspects in the expression of genetic information. In eukaryotes, two major pathways of mRNA decay exist and both pathways are initiated by poly(A) shortening of the mRNA. In the 5' to 3' pathway, this is followed by decapping which then permits the 5' to 3' exonucleolytic degradation of transcripts. In the 3' to 5' pathway, the exosome, a large multisubunit complex, plays a key role. The exosome exists in archaeal cells, too. In bacteria, endoribonuclease E, a key enzyme involved in RNA decay and processing, organizes a protein complex called degradosome. RNase E or R interacts with the phosphate-dependent exoribonuclease polynucleotide phosphorylase, DEAD-box helicases, and additional factors in the RNA-degrading complex.
